Organism: Passerina amoena. Proteins placed by automatic annotation (unreviewed entries).

Sub-pathway: 5-amino-1-(5-phospho-D-ribosyl)imidazole from N(2)-formyl-N(1)-(5-phospho-D-ribosyl)glycinamide
Step 2 of 2: phosphoribosylformylglycinamidine cyclo-ligase (EC 6.3.3.1); phosphoribosylamine--glycine ligase (EC 6.3.4.13); phosphoribosylglycinamide formyltransferase 1 (EC 2.1.2.2). Genes: Gart_0 (PASAMO_R07999, A0A852CXL9)
  2-formamido-N(1)-(5-O-phospho-beta-D-ribosyl)acetamidine + ATP = 5-amino-1-(5-phospho-beta-D-ribosyl)imidazole + ADP + phosphate + H(+) [RHEA:23032]
  5-phospho-beta-D-ribosylamine + glycine + ATP = N(1)-(5-phospho-beta-D-ribosyl)glycinamide + ADP + phosphate + H(+) [RHEA:17453]
  N(1)-(5-phospho-beta-D-ribosyl)glycinamide + (6R)-10-formyltetrahydrofolate = N(2)-formyl-N(1)-(5-phospho-beta-D-ribosyl)glycinamide + (6S)-5,6,7,8-tetrahydrofolate + H(+) [RHEA:15053]

Sub-pathway: IMP from 5-formamido-1-(5-phospho-D-ribosyl)imidazole-4-carboxamide
Step 1 of 1: IMP cyclohydrolase (EC 3.5.4.10); phosphoribosylaminoimidazolecarboxamide formyltransferase (EC 2.1.2.3). Genes: Atic (PASAMO_R05421, A0A852CZM1)
  IMP + H2O = 5-formamido-1-(5-phospho-D-ribosyl)imidazole-4-carboxamide [RHEA:18445]
  (6R)-10-formyltetrahydrofolate + 5-amino-1-(5-phospho-beta-D-ribosyl)imidazole-4-carboxamide = 5-formamido-1-(5-phospho-D-ribosyl)imidazole-4-carboxamide + (6S)-5,6,7,8-tetrahydrofolate [RHEA:22192]
  10-formyldihydrofolate + 5-amino-1-(5-phospho-beta-D-ribosyl)imidazole-4-carboxamide = 5-formamido-1-(5-phospho-D-ribosyl)imidazole-4-carboxamide + 7,8-dihydrofolate [RHEA:59144]

Not placed at a step:
Other members. Genes: Airc (PASAMO_R10230, A0A852CUZ7), Gart_1 (PASAMO_R11233, A0A852DIE0)

Pathway: IMP biosynthesis via de novo pathway (purine metabolism) in Passerina amoena.
